# Lipid metabolism > lipid degradation > fatty acid degradation > auxiliary degradation activities

Organism: Arabidopsis thaliana
Source: MapMan bin assignment (PLAZA 5.0)

Lipid metabolism > lipid degradation > fatty acid degradation > auxiliary degradation activities > dodecenoyl-CoA isomerase (3):
- ECI1 (delta(3), delta(2)-enoyl CoA isomerase 1)
- HCD1 (3-hydroxyacyl-CoA dehydratase 1)
- IBR10 (indole-3-butyric acid response 10)

Lipid metabolism > lipid degradation > fatty acid degradation > auxiliary degradation activities > dienoyl-CoA isomerase (1):
DCI1

Lipid metabolism > lipid degradation > fatty acid degradation > auxiliary degradation activities > dienoyl-CoA reductase (1):
- SDRB (short-chain dehydrogenase-reductase B)

Lipid metabolism > lipid degradation > fatty acid degradation > auxiliary degradation activities > acyl-CoA thioesterase (4):
AT1G35250, AT1G35290, AT1G68260, AT1G68280

Identifier: 5.7.3.5
Parent bin: Lipid metabolism > lipid degradation > fatty acid degradation
Child terms with annotated genes: Lipid metabolism > lipid degradation > fatty acid degradation > auxiliary degradation activities > dodecenoyl-CoA isomerase (3); Lipid metabolism > lipid degradation > fatty acid degradation > auxiliary degradation activities > dienoyl-CoA isomerase (1); Lipid metabolism > lipid degradation > fatty acid degradation > auxiliary degradation activities > dienoyl-CoA reductase (1); Lipid metabolism > lipid degradation > fatty acid degradation > auxiliary degradation activities > acyl-CoA thioesterase (4)
